1-deoxy-D-xylulose 5-phosphate biosynthesis in Streptomyces jeddahensis

Class: Metabolic intermediate biosynthesis. Proteins placed by automatic annotation (unreviewed entries).

Sub-pathway: 1-deoxy-D-xylulose 5-phosphate from D-glyceraldehyde 3-phosphate and pyruvate
Step 1 of 1: 1-deoxy-D-xylulose-5-phosphate synthase (EC 2.2.1.7). Genes: dxs_3 (STSP_53910, A0A177HLG8), dxs_1 (STSP_39000, A0A177HPN8), dxs_2 (STSP_41760, A0A177HQP6)
  D-glyceraldehyde 3-phosphate + pyruvate + H(+) = 1-deoxy-D-xylulose 5-phosphate + CO2 [RHEA:12605]
